Organism: Macaca mulatta

Ligands in cell-cell communication lists:
FLT3LG: listed by ConnectomeDB2025; inferred from the human pair; PMID 7505204, 15147956, 9651358

Receptor: FLT3